Organism: Operophtera brumata. Proteins placed by automatic annotation (unreviewed entries).

Sub-pathway: D-glyceraldehyde 3-phosphate and glycerone phosphate from D-glucose
Step 1 of 4: hexokinase (EC 2.7.1.1); glucokinase (EC 2.7.1.2). Genes: OBRU01_19939 (A0A0L7KUP5)
  D-glucose + ATP = D-glucose 6-phosphate + ADP + H(+) [RHEA:17825]
  a D-hexose + ATP = a D-hexose 6-phosphate + ADP + H(+) [RHEA:22740]
  D-fructose + ATP = D-fructose 6-phosphate + ADP + H(+) [RHEA:16125]
Step 3 of 4: 6-phosphofructokinase (EC 2.7.1.11). Genes: OBRU01_18720 (A0A0L7KYF2), OBRU01_18719 (A0A0L7KYP5)
  beta-D-fructose 6-phosphate + ATP = beta-D-fructose 1,6-bisphosphate + ADP + H(+) [RHEA:16109]

Sub-pathway: D-glyceraldehyde 3-phosphate from glycerone phosphate
Step 1 of 1: triose-phosphate isomerase (EC 5.3.1.1). Genes: OBRU01_24028 (A0A0L7KNJ8), OBRU01_19537 (A0A0L7KX23)
  D-glyceraldehyde 3-phosphate = dihydroxyacetone phosphate [RHEA:18585]

Sub-pathway: pyruvate from D-glyceraldehyde 3-phosphate
Step 2 of 5: phosphoglycerate kinase (EC 2.7.2.3). Genes: OBRU01_01115 (A0A0L7LNV9)
  (2R)-3-phosphoglycerate + ATP = (2R)-3-phospho-glyceroyl phosphate + ADP [RHEA:14801]
Step 5 of 5: pyruvate kinase (EC 2.7.1.40). Genes: OBRU01_14997 (A0A0L7L0B6), OBRU01_07066 (A0A0L7L328), OBRU01_16143 (A0A0L7L3J4)
  pyruvate + ATP = phosphoenolpyruvate + ADP + H(+) [RHEA:18157]

Not placed at a step:
Other members. Genes: OBRU01_19722 (A0A0L7KWK3), OBRU01_14998 (A0A0L7L0U7), OBRU01_07067 (A0A0L7L3C0), OBRU01_08633 (A0A0L7LH03), OBRU01_08634 (A0A0L7LHP9), OBRU01_05952 (A0A0L7LLA9)

Pathway: glycolysis (carbohydrate degradation) in Operophtera brumata.
